NAD Metabolism in Psychroserpens damuponensis JCM 17632
Subsystem of EMBL GEMs Psychroserpens damuponensis JCM 17632, a genome-scale metabolic model of Psychroserpens damuponensis JCM 17632. It holds 6 reactions and 6 genes.
The model file names no subsystems; reactions are grouped by the subsystem or pathway that their identifiers have in BiGG, VMH, KEGG or MetaCyc, so a group may be only a fragment of its pathway.

reaction | equation | compartment | EC | gene rule | PMID
Nicotinate-mononucleotide adenylyltransferase | ATP + Deamino-NAD+ + L-Glutamine + H2O -> AMP + L-Glutamate + H+ + Nicotinamide adenine dinucleotide + Diphosphate | cytosol | 6.3.5.1 | WP_040281121.1 or WP_040281195.1 | -
Nicotinamide ribonucleotide phosphohydrolase | H2O + NMN -> Phosphate + N Ribosylnicotinamide C11H15N2O5 | cytosol | 3.1.3.5 | WP_040279969.1 or WP_040281458.1 | -
Purine nucleoside phosphorylase | Phosphate + N Ribosylnicotinamide C11H15N2O5 <-> H+ + Nicotinamide + Alpha-D-Ribose 1-phosphate | cytosol | 2.4.2.1 | WP_040278125.1 or WP_040280225.1 | -
Nucleotide phosphatase | H+ + Nicotinate + Alpha-D-Ribose 1-phosphate -> Phosphate + Nicotinate D-ribonucleoside | cytosol | 2.4.2.1 | WP_040280225.1 | -
Nicotinate D-ribonucleotide synthase (ATP) | ATP + Nicotinate D-ribonucleoside -> ADP + H+ + Nicotinate D-ribonucleotide | cytosol | 2.7.1.173 | - | -
5'-nucleotidase | H2O + Nicotinate D-ribonucleotide -> Phosphate + Nicotinate D-ribonucleoside | cytosol | 3.1.3.5 | WP_040279969.1 or WP_040281458.1 | -

Genes: WP_040281121.1, WP_040281195.1, WP_040279969.1, WP_040281458.1, WP_040280225.1, WP_040278125.1